# Protein homeostasis > ubiquitin-proteasome system > ubiquitin-fold protein conjugation > ubiquitin conjugation (ubiquitylation) > ubiquitin-ligase E3 activities > RING-domain E3 ligase activities > RING-H2-class ligase activities > ubiquitin protein ligase (RFI2)

Organism: Manihot esculenta
Source: MapMan bin assignment (MapMan store resource 540)

Genes assigned to this bin (3):
- LOC110621108 (E3 ubiquitin-protein ligase RFI2)
- LOC110622238 (E3 ubiquitin-protein ligase RFI2)
- LOC110611268 (uncharacterized LOC110611268)

Identifier: 19.2.2.1.4.3.3.6
Parent bin: Protein homeostasis > ubiquitin-proteasome system > ubiquitin-fold protein conjugation > ubiquitin conjugation (ubiquitylation) > ubiquitin-ligase E3 activities > RING-domain E3 ligase activities > RING-H2-class ligase activities
